A KEGG organism pathway
Organism: Roseitalea porphyridii (Prokaryotes > Bacteria > Alphaproteobacteria > Roseitalea)
Genes are placed on KEGG's reference pathway by orthology. The organism may not use every step.

[Reactions]
- Homogentisate => 4-Maleylacetoacetate. Homogentisate + Oxygen <=> 4-Maleylacetoacetate (R02519, EC 1.13.11.5). Catalysed by homogentisate 1,2-dioxygenase: E0E05_08100.
- 4-Maleylacetoacetate <=> 4-Fumarylacetoacetate (R03181, EC 5.2.1.2). Catalysed by maleylacetoacetate isomerase: maiA (E0E05_08140).
- 4-Fumarylacetoacetate => Fumarate + Acetoacetate. Acetoacetate + Fumarate <=> 4-Fumarylacetoacetate + H2O (R01364, EC 3.7.1.2). Catalysed by fumarylacetoacetate (FAA) hydrolase: E0E05_08110.
- 3-Vinylcatechol => 2-Hydroxy-6-oxoocta-2,4,7-trienoate. 3-Vinylcatechol + Oxygen <=> 2-Hydroxy-6-oxoocta-2,4,7-trienoate (R05404, EC 1.13.11.2). Catalysed by catechol 2,3-dioxygenase: E0E05_06125.

Name of this pathway: Styrene degradation - Roseitalea porphyridii
KEGG pathway rpod00643
Class: Metabolism > Xenobiotics biodegradation and metabolism
